A KEGG organism pathway
Organism: Bacillus haikouensis (Prokaryotes > Bacteria > Bacilli > Bacillus)
The steps and any description are KEGG's general ones. This genome's genes are matched to them by orthology.

Reactions:
- L-Methionine => S-Adenosyl-L-methionine. Orthophosphate + Diphosphate + S-Adenosyl-L-methionine <=> ATP + L-Methionine + H2O (R00177, EC 2.5.1.6). Catalysed by S-adenosylmethionine synthetase: metK (KJK41_17315).
- cis-beta-D-Glucosyl-2-hydroxycinnamate => cis-2-Hydroxycinnamate. cis-beta-D-Glucosyl-2-hydroxycinnamate + H2O <=> cis-2-Hydroxycinnamate + D-Glucose (R04998, EC 3.2.1.21). Catalysed by beta-glucosidase: bglX (KJK41_05505); beta-glucosidase: KJK41_03760.
- 3-Dehydroshikimate => 3,5-Dehydroshikimate. 3-Dehydroshikimate + NADP+ <=> 3,5-Dehydroshikimate + NADPH + H+ (R12885, EC 1.1.1.25). Catalysed by shikimate dehydrogenase: aroE (KJK41_15730).

Compounds on the reference map, across all species:
S-Adenosyl-L-methionine; Acetyl-CoA; Oxaloacetate; L-Aspartate; L-Methionine; Phosphoenolpyruvate; L-Tryptophan; L-Phenylalanine; L-Tyrosine; Malonyl-CoA; Anthranilate; Agmatine; p-Coumaroyl-CoA; Chorismate; Prephenate; Caffeoyl-CoA; Geranylgeranyl diphosphate; Feruloyl-CoA; trans-Cinnamate; trans,trans-Farnesyl diphosphate; Indole; Shikimate; Coniferyl alcohol; Squalene; Bergaptol; Xanthotoxol; (S)-2,3-Epoxysqualene; 1-O-Galloyl-beta-D-glucose; 3-(2-Hydroxyphenyl)propanoate; Gallate; Scopolin; Bergapten; Scopoletin; trans-2-Hydroxycinnamate; Xanthotoxin; Isopimpinellin; Dihydrocoumarin; 3-Dehydroshikimate; 5-Hydroxyxanthotoxin; Indoleglycerol phosphate; p-Coumaroylagmatine; Pentagalloylglucose; DIMBOA-glucoside; trans-beta-D-Glucosyl-2-hydroxycinnamate; Nicotianamine; (+)-Pinoresinol; cis-2-Hydroxycinnamate; cis-beta-D-Glucosyl-2-hydroxycinnamate; Coumarin; Zeaxanthin; Dronabinol; Cannabidiol; Gramine; Hordatine A; Hordatine B; Crocetin; Crocin; beta-Amyrin; Echinocystic acid; Ginsenoside Rg1; Quillaic acid; Angelicin; Esculetin; Fraxetin; Marmesin; Psoralen; Scoparone; Umbelliferone; Deoxypodophyllotoxin; Dihydroanhydropodorhizol; Lariciresinol; Matairesinol; Cannabidiolic acid; Podophyllotoxin; 3-Hydroxyindolin-2-one; Indolin-2-one; 2'-Deoxymugineic acid; 3''-Deamino-3''-oxonicotianamine; Mugineic acid; 3-Epihydroxymugineic acid; 3-Epihydroxy-2'-deoxymugineic acid; HBOA; DIBOA; DIBOA-glucoside; Picrocrocin; Safranal; Oleanolic acid; trans-Crocetin (beta-D-glucosyl) (beta-D-gentibiosyl) ester; TRIBOA-glucoside; Isoscopoletin; Osthenol; Demethylsuberosin; Secoisolariciresinol; Feruloylagmatine; (+)-Columbianetin; Crocetin dialdehyde; (3S)-3-Hydroxycyclocitral; Dammarenediol-II; beta-D-Glucosyl crocetin; Bis(beta-D-glucosyl) crocetin; beta-D-Gentiobiosyl crocetin; Cannabigerolate; 3,5,7-Trioxododecanoyl-CoA; 2,4-Dihydroxy-6-pentylbenzoate; (-)-Lariciresinol; (-)-Pinoresinol; (+)-Secoisolariciresinol; Ginsenoside Rb1; Protopanaxadiol; Protopanaxatriol; Ginsenoside Rd; Ginsenoside Rg3; Ginsenoside F2; Ginsenoside F1; beta-Citraurin; Bursehernin; (-)-5'-Demethylyatein; Pluviatolide; 6-Hydroxyferuloyl-CoA; 3-(Aminomethyl)indole; (1H-Indol-3-yl)-N-methylmethanamine; Delta9-Tetrahydrocannabinolate; Sideretin; 2,4-Dihydroxycinnamoyl-CoA; Ginsenoside C-K; (20S)-Ginsenoside Rh2; Ginsenoside Rh1; Bergamottin; Epoxybergamottin; 6',7'-Dihydroxybergamottin; 3,5-Dehydroshikimate; 5,8-Dihydroxypsoralen; 8-Hydroxybergapten; 6,7,8-Trihydroxycoumarin; Quillaic acid 3-O-beta-D-glucuronide; Quillaic acid 3-O-beta-D-galactosyl-1,2-beta-D-glucuronide; Quillaic acid 3-O-beta-D-xylosyl-1,3-(beta-D-galactosyl-1,2)-beta-D-glucuronide; Quillaic acid 3-O-alpha-L-rhamnosyl-1,3-(beta-D-galactosyl-1,2)-beta-D-glucuronide; Quillaic acid 3-O-beta-D-xylosyl-1,3-(beta-D-galactosyl-1,2)-beta-D-glucuronide-28-O-beta-D-fucoside; Quillaic acid 3-O-alpha-L-rhamnosyl-1,3-(beta-D-galactosyl-1,2)-beta-D-glucuronide-28-O-beta-D-fucoside; Quillaic acid 3-O-beta-D-xylosyl-1,3-(beta-D-galactosyl-1,2)-beta-D-glucuronide-28-O-alpha-L-rhamnosyl-1,2-beta-D-fucoside; Quillaic acid 3-O-alpha-L-rhamnosyl-1,3-(beta-D-galactosyl-1,2)-beta-D-glucuronide-28-O-alpha-L-rhamnosyl-1,2-beta-D-fucoside; Quillaic acid 3-O-beta-D-xylosyl-1,3-(beta-D-galactosyl-1,2)-beta-D-glucuronide-28-O-beta-D-xylosyl-1,4-alpha-L-rhamnosyl-1,2-beta-D-fucoside; Quillaic acid 3-O-alpha-L-rhamnosyl-1,3-(beta-D-galactosyl-1,2)-beta-D-glucuronide-28-O-beta-D-xylosyl-1,4-alpha-L-rhamnosyl-1,2-beta-D-fucoside; Quillaic acid 3-O-beta-D-xylosyl-1,3-(beta-D-galactosyl-1,2)-beta-D-glucuronide-28-O-beta-D-xylosyl-1,3-beta-D-xylosyl-1,4-alpha-L-rhamnosyl-1,2-beta-D-fucoside; Quillaic acid 3-O-alpha-L-rhamnosyl-1,3-(beta-D-galactosyl-1,2)-beta-D-glucuronide-28-O-beta-D-xylosyl-1,3-beta-D-xylosyl-1,4-alpha-L-rhamnosyl-1,2-beta-D-fucoside; Quillaic acid 3-O-beta-D-xylosyl-1,3-(beta-D-galactosyl-1,2)-beta-D-glucuronide-28-O-beta-D-apiosyl-1,3-beta-D-xylosyl-1,4-alpha-L-rhamnosyl-1,2-beta-D-fucoside; Quillaic acid 3-O-alpha-L-rhamnosyl-1,3-(beta-D-galactosyl-1,2)-beta-D-glucuronide-28-O-beta-D-apiosyl-1,3-beta-D-xylosyl-1,4-alpha-L-rhamnosyl-1,2-beta-D-fucoside; Quillaic acid 3-O-beta-D-xylosyl-1,3-(beta-D-galactosyl-1,2)-beta-D-glucuronide 28-O-beta-D-apiosyl-1,3-beta-D-xylosyl-1,4-(beta-D-glucosyl-1,3)-alpha-L-rhamnosyl-1,2-(alpha-L-rhamnosyl-1,3)-4-O-acetyl-beta-D-fucoside

This pathway is Biosynthesis of various plant secondary metabolites - Bacillus haikouensis.
KEGG pathway bhai00999
Class: Metabolism > Biosynthesis of other secondary metabolites

Related pathways:
- Glycolysis / Gluconeogenesis; Citrate cycle (TCA cycle); Cysteine and methionine metabolism; Phenylalanine, tyrosine and tryptophan biosynthesis; Terpenoid backbone biosynthesis
